AGORA2 Klebsiella sp 1 1 55: Purine catabolism
Organism: Klebsiella sp 1 1 55
12 reactions and 12 genes.
Reactions are grouped by the subsystem they have in other AGORA2 strains.

- 5-amino-1-(5-phospho-D-ribosyl)imidazole-4-carboxylate + H+ → 5-amino-1-(5-phospho-D-ribosyl)imidazole + CO2 in the cytoplasm. 5aizc decarboxylase (EC 4.1.1.21), encoded by 469608.3.peg.2528 and 469608.3.peg.2529.
- Adenosine + H2O + H+ → Inosine + Ammonium in the cytoplasm. Adenosine Deaminase (EC 3.5.4.4), encoded by 469608.3.peg.749.
- Inosine + phosphate ⇌ Hypoxanthine + alpha-D-Ribose 1-phosphate in the cytoplasm. Purine-Nucleoside Phosphorylase (Inosine) (EC 2.4.2.1, 2.4.2.15), encoded by 469608.3.peg.4485 or 469608.3.peg.4663.
- Deoxyinosine + phosphate ⇌ 2-Deoxy-D-ribose 1-phosphate + Hypoxanthine in the cytoplasm. Purine-Nucleoside Phosphorylase (Deoxyinosine) (EC 2.4.2.1, 2.4.2.4), encoded by 469608.3.peg.4485 or 469608.3.peg.4663.
- 2-deoxyadenosine + phosphate ⇌ 2-Deoxy-D-ribose 1-phosphate + Adenine in the cytoplasm. Purine-Nucleoside Phosphorylase (Deoxyadenosine) (EC 2.4.2.1), encoded by 469608.3.peg.4485 or 469608.3.peg.4663.
- Deoxyguanosine + phosphate ⇌ 2-Deoxy-D-ribose 1-phosphate + Guanine in the cytoplasm. Purine-Nucleoside Phosphorylase (Deoxyguanosine) (EC 2.4.2.1, 2.4.2.4), encoded by 469608.3.peg.4485 or 469608.3.peg.4663.
- Guanine + H2O + H+ → Ammonium + Xanthine in the cytoplasm. Guanine Deaminase (EC 3.5.4.3), encoded by 469608.3.peg.1080.
- 5-Phospho-alpha-D-ribose 1-diphosphate + Xanthine → Diphosphate + Xanthosine 5-phosphate in the cytoplasm. xanthine phosphoribosyltransferase (EC 2.4.2.22, 2.4.2.8), encoded by 469608.3.peg.2147 or 469608.3.peg.4337.
- Guanosine + phosphate ⇌ Guanine + alpha-D-Ribose 1-phosphate in the cytoplasm. Purine-Nucleoside Phosphorylase (Guanosine) (EC 2.4.2.1, 2.4.2.15), encoded by 469608.3.peg.4485 or 469608.3.peg.4663.
- Adenosine + H2O → Adenine + D-ribose in the cytoplasm. adenosine hydrolase (EC 3.2.2.8), encoded by 469608.3.peg.4443 or 469608.3.peg.798.
- H2O + IMP → Inosine + phosphate in the cytoplasm. 5-Nucleotidase (IMP) (EC 3.1.3.5, 3.1.3.99), encoded by 469608.3.peg.2512.
- H2O + O2 + Urate → 5-Hydroxyisourate + Hydrogen peroxide in the cytoplasm. urate[c]:oxygen oxidoreductase (EC 1.7.3.3), encoded by 469608.3.peg.1221.